Thiamine metabolism in Gardnerella kenyensis
Subsystem of 2026100.4 (emmamglass/bacterialvaginosis_interactions), a genome-scale metabolic model of Gardnerella kenyensis. It holds 7 reactions and 5 genes.
The model file names no subsystems; reactions are grouped by the subsystem or pathway that their identifiers have in BiGG, VMH, KEGG or MetaCyc, so a group may be only a fragment of its pathway.
Identifiers like gva:HMPREF0424_1286 are KEGG genes, often of other species, which seem to stand in for this genome's matching genes.

1. glycine oxidase, EC 1.4.3.19
   Glycine -> Iminoglycine + 2 H+  (cytosol)
   Genes: gva:HMPREF0424_1286

2. Hydroxymethylpyrimidine Kinase (Phosphorylating), EC 2.7.1.49
   Toxopyrimidine + ATP <-> ADP + H+ + 4-Amino-5-phosphomethyl-2-methylpyrimidine  (cytosol)
   Genes: gva:HMPREF0424_1159

3. Hydroxymethylpyrimidine Phosphokinase, EC 2.7.4.7
   4-Amino-5-phosphomethyl-2-methylpyrimidine + ATP <-> 4-Amino-2-methyl-5-diphosphomethylpyrimidine + ADP  (cytosol)
   Genes: gva:HMPREF0424_1159

4. Hydroxyethylthiazole Kinase, EC 2.7.1.50
   4-Methyl-5--2-hydroxyethyl-thiazole + ATP <-> 4-Methyl-5--2-phosphoethyl-thiazole + ADP + H+  (cytosol)
   Genes: gva:HMPREF0424_1158

5. Thiamine Pyrophosphokinase, EC 2.7.6.2
   Thiamin + ATP <-> AMP + TPP + H+  (cytosol)
   Genes: gva:HMPREF0424_0473

6. Thiamin Diphosphate Phosphohydrolase, EC 3.6.1.15
   H2O + TPP <-> Phosphate + H+ + Thiamine phosphate  (cytosol)
   Genes: psuu:Psuf_007680

7. Rxnqt-4191.D, EC 3.1.3.-, 3.1.3.100, 3.1.3.2
   Thiamine phosphate + H2O -> Phosphate + H+ + Thiamin  (cytosol)
   Genes: psuu:Psuf_007680